Organism: Aspergillus aculeatus ATCC 16872. Proteins placed by automatic annotation (unreviewed entries).

Sub-pathway: acetoacetate and fumarate from L-phenylalanine
Step 6 of 6: fumarylacetoacetase (EC 3.7.1.2). Genes: ASPACDRAFT_1907394 (A0A1L9WHR7), ASPACDRAFT_41003 (A0A1L9X1C8)
  4-fumarylacetoacetate + H2O = acetoacetate + fumarate + H(+) [RHEA:10244]

Not placed at a step:
Other members. Genes: ASPACDRAFT_34921 (A0A1L9WJP0), ASPACDRAFT_30165 (A0A1L9WSL4), ASPACDRAFT_58819 (A0A1L9X245), ASPACDRAFT_1878801 (A0A1L9X726), ASPACDRAFT_20446 (A0A1L9X7C0)

Pathway: L-phenylalanine degradation (amino-acid degradation) in Aspergillus aculeatus ATCC 16872.
